Gluconeogenesis in Actibacterium mucosum KCTC 23349

Class: Carbohydrate biosynthesis. Proteins placed by automatic annotation (unreviewed entries).

Member: glucose-6-phosphate isomerase (EC 5.3.1.9). Genes: pgi (ACMU_06900, A0A037ZJP7)
  alpha-D-glucose 6-phosphate = beta-D-fructose 6-phosphate [RHEA:11816]
Member: triose-phosphate isomerase (EC 5.3.1.1). Genes: tpiA (ACMU_12375, A0A037ZIW9)
  D-glyceraldehyde 3-phosphate = dihydroxyacetone phosphate [RHEA:18585]
Member: phosphoenolpyruvate carboxykinase (ATP) (EC 4.1.1.49). Genes: pckA (ACMU_00050, A0A037ZKI6)
  oxaloacetate + ATP = phosphoenolpyruvate + ADP + CO2 [RHEA:18617]
Member: pyruvate carboxylase (EC 6.4.1.1). Genes: ACMU_19030 (A0A037ZFD6)
  hydrogencarbonate + pyruvate + ATP = oxaloacetate + ADP + phosphate + H(+) [RHEA:20844]
